Protein modification > glycosylation > O-linked glycosylation
Phyllostachys edulis, MapMan bin assignment (PLAZA 5.0)

Identifier: 18.1.2
Parent bin: Protein modification > glycosylation
Child terms with annotated genes: Protein modification > glycosylation > O-linked glycosylation > hydroxyproline O-linked glycosylation (25); Protein modification > glycosylation > O-linked glycosylation > serine/threonine O-linked glycosylation (8)

Protein modification > glycosylation > O-linked glycosylation > hydroxyproline O-linked glycosylation (25):
PH02Gene15775 PH02Gene47357 PH02Gene36190 PH02Gene19343 PH02Gene21944 PH02Gene11652 PH02Gene25043 PH02Gene11674 PH02Gene13052 PH02Gene27643 PH02Gene15721 PH02Gene30925 PH02Gene26479 PH02Gene09890 PH02Gene12219 PH02Gene07598 PH02Gene10132 PH02Gene11925 PH02Gene46058 PH02Gene45831 PH02Gene36188 PH02Gene24529 PH02Gene36036 PH02Gene46534 PH02Gene28039

Protein modification > glycosylation > O-linked glycosylation > serine/threonine O-linked glycosylation (8):
- PH02Gene30131
- PH02Gene36396
- PH02Gene32832
- PH02Gene04907
- PH02Gene16555
- PH02Gene09124
- PH02Gene34498
- PH02Gene37638
